L-valine biosynthesis in Chromatium okenii

Class: Amino-acid biosynthesis. Proteins placed by automatic annotation (unreviewed entries).

Sub-pathway: L-valine from pyruvate
Step 1 of 4: acetolactate synthase (EC 2.2.1.6). Genes: ilvB (CXB77_03095, A0A2S7XTE6), CXB77_03100 (A0A2S7XU41)
  2 pyruvate + H(+) = (2S)-2-acetolactate + CO2 [RHEA:25249]
Step 2 of 4: ketol-acid reductoisomerase (NADP(+)) (EC 1.1.1.86); ketol-acid reductoisomerase [NAD(P)(+)] (EC 1.1.1.383). Genes: ilvC (CXB77_03115, A0A2S7XUA2)
  (2R)-2,3-dihydroxy-3-methylbutanoate + NADP(+) = (2S)-2-acetolactate + NADPH + H(+) [RHEA:22068]
  (2R,3R)-2,3-dihydroxy-3-methylpentanoate + NADP(+) = (S)-2-ethyl-2-hydroxy-3-oxobutanoate + NADPH + H(+) [RHEA:13493]
Step 3 of 4: dihydroxy-acid dehydratase (EC 4.2.1.9). Genes: ilvD (CXB77_10195, A0A2S7XRI3)
  (2R,3R)-2,3-dihydroxy-3-methylpentanoate = (S)-3-methyl-2-oxopentanoate + H2O [RHEA:27694]
  (2R)-2,3-dihydroxy-3-methylbutanoate = 3-methyl-2-oxobutanoate + H2O [RHEA:24809]
Step 4 of 4: branched-chain-amino-acid transaminase (EC 2.6.1.42). Genes: ilvE (CXB77_17410, A0A2S7XN92)
  L-isoleucine + 2-oxoglutarate = (S)-3-methyl-2-oxopentanoate + L-glutamate [RHEA:24801]
  L-valine + 2-oxoglutarate = 3-methyl-2-oxobutanoate + L-glutamate [RHEA:24813]
  L-leucine + 2-oxoglutarate = 4-methyl-2-oxopentanoate + L-glutamate [RHEA:18321]
